# Glutathione metabolism - Kitasatospora camelliae
KEGG pathway kcm00480
Organism: Kitasatospora camelliae (Prokaryotes > Bacteria > Actinomycetota > Kitasatospora)
The steps and any description are KEGG's general ones. This genome's genes are matched to them by orthology.
Only part of this genome's gene assignments is listed here.
Class: Metabolism > Metabolism of other amino acids

[Reactions]
  L-Glutamate => gamma-L-Glutamyl-L-cysteine. ATP + L-Glutamate + L-Cysteine <=> ADP + Orthophosphate + gamma-L-Glutamyl-L-cysteine (R00894, EC 6.3.2.2). Catalysed by glutamate---cysteine ligase: egtA (ABWK59_27490).
  5-Oxoproline => L-Glutamate. ATP + 5-Oxoproline + 2 H2O <=> ADP + Orthophosphate + L-Glutamate (R00251, EC 3.5.2.9). Catalysed by 5-oxoprolinase (ATP-hydrolysing): ABWK59_07060; 5-oxoprolinase (ATP-hydrolysing) subunit A: ABWK59_07520.
  Glutathione => Cys-Gly + L-Glutamate. Glutathione + H2O <=> Cys-Gly + L-Glutamate (R00494, EC 3.4.19.13). Catalysed by gamma-glutamyltranspeptidase / glutathione hydrolase: ggt (ABWK59_27295).
  Cys-Gly => Glycine + L-Cysteine. Cys-Gly + H2O <=> L-Cysteine + Glycine (R00899, EC 3.4.11.2). Catalysed by aminopeptidase N: pepN (ABWK59_12120), pepN (ABWK59_23970), pepN (ABWK59_24405).
  Glutathione + L-Amino acid => (5-L-Glutamyl)-L-amino acid + Cys-Gly. Glutathione + L-Amino acid <=> Cys-Gly + (5-L-Glutamyl)-L-amino acid (R01262, EC 2.3.2.2). Catalysed by gamma-glutamyltranspeptidase / glutathione hydrolase: ggt.
  R-S-Glutathione => R-S-Cysteinylglycine + L-Glutamate. R-S-Glutathione + H2O <=> R-S-Cysteinylglycine + L-Glutamate (R03916, EC 2.3.2.2). Catalysed by gamma-glutamyltranspeptidase / glutathione hydrolase: ggt.
  R-S-Cysteinylglycine => S-Substituted L-cysteine + Glycine. R-S-Cysteinylglycine + H2O <=> S-Substituted L-cysteine + Glycine (R04951, EC 3.4.11.2). Catalysed by aminopeptidase N: pepN.
  NADP+ => NADPH. 6-Phospho-D-gluconate + NADP+ <=> D-Ribulose 5-phosphate + CO2 + NADPH + H+ (R01528, EC 1.1.1.44). Catalysed by 6-phosphogluconate dehydrogenase: gnd (ABWK59_17840).
  NADP+ => NADPH. beta-D-Glucose 6-phosphate + NADP+ <=> D-Glucono-1,5-lactone 6-phosphate + NADPH + H+ (R02736, EC 1.1.1.363, 1.1.1.49). Catalysed by glucose-6-phosphate 1-dehydrogenase: zwf (ABWK59_32350).
